# RNA biosynthesis > RNA polymerase III-dependent transcription > TFIIIc transcription factor complex > component TFC2/YY1

Organism: Physcomitrium patens
Source: MapMan bin assignment (PLAZA 5.0)

Genes assigned to this bin (1):
- LOC112284206 (zinc finger transcription factor YY1)

Identifier: 15.4.4.2
Parent bin: RNA biosynthesis > RNA polymerase III-dependent transcription > TFIIIc transcription factor complex
